MapMan bin: Protein homeostasis > ubiquitin-proteasome system > ubiquitin-fold protein deconjugation > ubiquitin deconjugation > UBP deubiquitinase activities > deubiquitinase (UBP24)
Species: Calamus simplicifolius
Database: MapMan bin assignment (PLAZA 5.0)
Identifier: 19.2.3.1.1.9
Parent bin: Protein homeostasis > ubiquitin-proteasome system > ubiquitin-fold protein deconjugation > ubiquitin deconjugation > UBP deubiquitinase activities

Genes assigned to this bin (3):
- CALSI_Maker00022569
- CALSI_Maker00032818
- CALSI_Maker00039211
